# Pentose and glucuronate interconversions - Corynebacterium uberis
KEGG pathway cuw00040
Organism: Corynebacterium uberis (Prokaryotes > Bacteria > Actinomycetota > Corynebacterium)
The steps and any description are KEGG's general ones. This genome's genes are matched to them by orthology.
Only part of this genome's gene assignments is listed here.
Class: Metabolism > Carbohydrate metabolism

Glucuronate degradation, glucuronate => pyruvate + glyceraldehyde-3P (module M00061, partly present)
1) D-Glucuronate <=> D-Fructuronate (R01482, EC 5.3.1.12). Catalysed by glucuronate isomerase: uxaC (LH390_09140).
2) D-Fructuronate <=> D-Mannonate. D-Mannonate + NAD+ <=> D-Fructuronate + NADH + H+ (R02454, EC 1.1.1.57). Catalysed by fructuronate reductase: LH390_09145.
3) D-Mannonate <=> 2-Dehydro-3-deoxy-D-gluconate. D-Mannonate <=> 2-Dehydro-3-deoxy-D-gluconate + H2O (R05606, EC 4.2.1.8). Catalysed by mannonate dehydratase: LH390_09165.
4) 2-Dehydro-3-deoxy-D-gluconate <=> 2-Dehydro-3-deoxy-6-phospho-D-gluconate. Reaction R01541.
5) 2-Dehydro-3-deoxy-6-phospho-D-gluconate <=> Pyruvate + D-Glyceraldehyde 3-phosphate. Reaction R05605.

Further reactions
UDP-glucose <=> UDP-glucuronate. UDP-glucose + H2O + 2 NAD+ <=> UDP-glucuronate + 2 NADH + 2 H+ (R00286, EC 1.1.1.22). Catalysed by UDPglucose 6-dehydrogenase: LH390_10675.
beta-D-Glucuronoside => D-Glucuronate. H2O + beta-D-Glucuronoside <=> D-Glucuronate + Alcohol (R01478, EC 3.2.1.31). Catalysed by beta-glucuronidase: uidA (LH390_09150).
D-Xylulose <=> D-Xylulose 5-phosphate. ATP + D-Xylulose <=> ADP + D-Xylulose 5-phosphate (R01639, EC 2.7.1.17). Catalysed by xylulokinase: xylB (LH390_07480).
D-Glucose 1-phosphate => UDP-glucose. UTP + D-Glucose 1-phosphate <=> Diphosphate + UDP-glucose (R00289, EC 2.7.7.9). Catalysed by UTP--glucose-1-phosphate uridylyltransferase: LH390_03355.
D-Galacturonate <=> D-Tagaturonate (R01983, EC 5.3.1.12). Catalysed by glucuronate isomerase: uxaC.
D-Ribulose 5-phosphate <=> D-Xylulose 5-phosphate (R01529, EC 5.1.3.1). Catalysed by ribulose-phosphate 3-epimerase: rpe (LH390_06170).
L-Arabinose <=> L-Ribulose (R01761, EC 5.3.1.4). Catalysed by L-arabinose isomerase: araA (LH390_08690).
L-Ribulose 5-phosphate <=> D-Xylulose 5-phosphate (R05850, EC 5.1.3.4). Catalysed by L-ribulose-5-phosphate 4-epimerase: LH390_08695.
